Organism: Theobroma cacao. Proteins placed by automatic annotation (unreviewed entries).

Sub-pathway: iminoaspartate from L-aspartate (oxidase route)
Step 1 of 1: L-aspartate oxidase (EC 1.4.3.16). Genes: TCM_016883 (A0A061EBT3)
  L-aspartate + O2 = iminosuccinate + H2O2 [RHEA:25876]

Sub-pathway: nicotinate D-ribonucleotide from nicotinate
Step 1 of 1: nicotinate phosphoribosyltransferase (EC 6.3.4.21). Genes: TCM_000648 (A0A061DGD8)
  5-phospho-alpha-D-ribose 1-diphosphate + nicotinate + ATP + H2O = nicotinate beta-D-ribonucleotide + ADP + phosphate + diphosphate [RHEA:36163]

Sub-pathway: quinolinate from iminoaspartate
Step 1 of 1: quinolinate synthase (EC 2.5.1.72). Genes: TCM_014491 (A0A061FYZ6)
  iminosuccinate + dihydroxyacetone phosphate = quinolinate + phosphate + 2 H2O + H(+) [RHEA:25888]

Sub-pathway: nicotinate D-ribonucleotide from quinolinate
Step 1 of 1: nicotinate-nucleotide diphosphorylase (carboxylating) (EC 2.4.2.19). Genes: TCM_010844 (A0A061E989)
  nicotinate beta-D-ribonucleotide + CO2 + diphosphate = quinolinate + 5-phospho-alpha-D-ribose 1-diphosphate + 2 H(+) [RHEA:12733]

Sub-pathway: deamido-NAD(+) from nicotinate D-ribonucleotide
Step 1 of 1: nicotinate-nucleotide adenylyltransferase (EC 2.7.7.18); nicotinamide-nucleotide adenylyltransferase (EC 2.7.7.1). Genes: TCM_030635 (A0A061F5P7)
  nicotinate beta-D-ribonucleotide + ATP + H(+) = deamido-NAD(+) + diphosphate [RHEA:22860]
  beta-nicotinamide D-ribonucleotide + ATP + H(+) = diphosphate + NAD(+) [RHEA:21360]

Sub-pathway: NAD(+) from deamido-NAD(+) (L-Gln route)
Step 1 of 1: NAD(+) synthase (glutamine-hydrolyzing) (EC 6.3.5.1). Genes: TCM_016517 (A0A061G5H6)
  deamido-NAD(+) + L-glutamine + ATP + H2O = L-glutamate + AMP + diphosphate + NAD(+) + H(+) [RHEA:24384]

Pathway: NAD(+) biosynthesis (cofactor biosynthesis) in Theobroma cacao.
